# Flagellar assembly - Lysinibacillus pakistanensis
KEGG pathway lpak02040
Organism: Lysinibacillus pakistanensis (Prokaryotes > Bacteria > Bacilli > Lysinibacillus)
Genes are placed on KEGG's reference pathway by orthology. The organism may not use every step.
Class: Cellular Processes > Cell motility

## Genes
- fliE (GDS87_05325): flagellar hook-basal body complex protein FliE [K02408]
- fliF (GDS87_05330): flagellar basal body M-ring protein FliF [K02409]
- fliG (GDS87_05335): flagellar motor switch protein FliG [K02410]
- fliH (GDS87_05340): flagellar assembly protein FliH [K02411]
- fliI (GDS87_05345): flagellar protein export ATPase FliI [K02412; EC 7.4.2.8]
- fliJ (GDS87_05350): flagellar export protein FliJ [K02413]
- GDS87_05360: flagellar hook-length control protein FliK [K02414]
- fliL (GDS87_05385): flagellar basal body-associated protein FliL [K02415]
- fliM (GDS87_05390): flagellar motor switch protein FliM [K02416]
- fliY (GDS87_05395): flagellar motor switch phosphatase FliY [K02417]
- GDS87_05405: flagellar protein [K02418]
- fliP (GDS87_05410): flagellar type III secretion system pore protein FliP [K02419]
- fliQ (GDS87_05415): flagellar biosynthesis protein FliQ [K02420]
- fliR (GDS87_05420): flagellar type III secretion system protein FliR [K02421]
- flhA (GDS87_05430): flagellar biosynthesis protein FlhA [K02400]
- flhB (GDS87_05425): flagellar biosynthesis protein FlhB [K02401]
- flgB (GDS87_05315): flagellar basal body rod protein FlgB [K02387]
- flgC (GDS87_05320): flagellar basal body rod protein FlgC [K02388]
- flgD (GDS87_05365): flagellar hook assembly protein FlgD [K02389]
- GDS87_05375: flagellar hook-basal body complex protein [K02390]
- GDS87_03000: flagellar hook-basal body complex protein [K02391]
- GDS87_03005: flagellar hook-basal body complex protein [K02392]
- GDS87_03055: flagellin [K02406]
- GDS87_03400: hypothetical protein [K02406]
- fliD (GDS87_03515): flagellar filament capping protein FliD [K02407]
- fliS (GDS87_03525): flagellar export chaperone FliS [K02422]
- GDS87_03520: flagellar protein FliT [K02423]
- motA (GDS87_20865): flagellar motor stator protein MotA [K02556]
- motB (GDS87_20860): flagellar motor protein MotB [K02557]
- rpoD (GDS87_16035): RNA polymerase sigma factor RpoD [K03086]
- rpoN (GDS87_06480): RNA polymerase factor sigma-54 [K03092]
- rpoN (GDS87_23960): RNA polymerase factor sigma-54 [K03092]
- GDS87_05480: FliA/WhiG family RNA polymerase sigma factor [K02405]
